Beta-ketoadipate pathway in Ralstonia insidiosa

Class: Aromatic compound metabolism. Proteins placed by automatic annotation (unreviewed entries).

Sub-pathway: 5-oxo-4,5-dihydro-2-furylacetate from catechol
Step 1 of 3: catechol 1,2-dioxygenase (EC 1.13.11.1). Genes: A9Y76_08260 (A0A191ZWK1)
  catechol + O2 = cis,cis-muconate + 2 H(+) [RHEA:23852]
Step 3 of 3: muconolactone Delta-isomerase (EC 5.3.3.4). Genes: A9Y76_08265 (A0A191ZWI1)
  (S)-muconolactone = (4,5-dihydro-5-oxofuran-2-yl)-acetate [RHEA:12348]
